# External stimuli response > pathogen > effector-triggered immunity (ETI) network > EDS1-PAD4/SAG101 signalling heterodimers > component SAG101

Organism: Cucumis sativus L.
Source: MapMan bin assignment (PLAZA 5.0)

Genes assigned to this bin (1):
- CsaV3_3G042050

Identifier: 26.9.2.4.3
Parent bin: External stimuli response > pathogen > effector-triggered immunity (ETI) network > EDS1-PAD4/SAG101 signalling heterodimers
